Alternate Carbon Metabolism in Micromonospora rosaria DSM 803
Subsystem of EMBL GEMs Micromonospora rosaria DSM 803, a genome-scale metabolic model of Micromonospora rosaria DSM 803. It holds 89 reactions and 100 genes.
The model file names no subsystems; reactions are grouped by the subsystem or pathway that their identifiers have in BiGG, VMH, KEGG or MetaCyc, so a group may be only a fragment of its pathway.

reaction | equation | compartment | EC | gene rule | PMID
2DGLCNRx: 2-dehydro-D-gluconate reductase (NADH) | H+ + NADH + 2-Dehydro-D-gluconate → D-Gluconate + NAD+ | cytosol | - | WP_067367441.1 or WP_083978483.1 | -
5DGLCNR: 5-dehydro-D-gluconate reductase | 5-Dehydro-D-gluconate + H+ + NADPH ⇌ D-Gluconate + NADP+ | cytosol | 1.1.1.69 | WP_067369145.1 | -
GNK: Gluconokinase | ATP + D-Gluconate → 6-Phospho-D-gluconate + ADP + H+ | cytosol | 2.7.1.12 | WP_067364701.1 or WP_067370268.1 | -
2DGLCNRy: 2-dehydro-D-gluconate reductase (NADPH) | H+ + NADPH + 2-Dehydro-D-gluconate → D-Gluconate + NADP+ | cytosol | 1.1.1.215 | WP_067367441.1 or WP_083978483.1 | -
2HH24DDH1: 2hh24dd hydratase | H2O + 2-Hydroxyhepta-2-4-dienedioate → 2,4-Dihydroxyhept-2-enedioate | cytosol | - | WP_067374079.1 | -
DHEDAA: 2,4-dihydroxyhept-2-ene-1,7-dioic acid aldolase | 2,4-Dihydroxyhept-2-enedioate → Pyruvate + Succinic semialdehyde | cytosol | 4.1.2.52 | - | -
A5PISO: Arabinose-5-phosphate isomerase | D-Ribulose 5-phosphate ⇌ D-Arabinose 5-phosphate | cytosol | 5.3.1.13 | - | -
AB6PGH: Arbutin 6-phosphate glucohydrolase | Arbutin 6-phosphate + H2O → D-Glucose 6-phosphate + Hydroquinone | cytosol | 3.2.1.86 | WP_067371268.1 or WP_083978541.1 | -
PGMT: Phosphoglucomutase | D-Glucose 1-phosphate ⇌ D-Glucose 6-phosphate | cytosol | 5.4.2.5 | WP_067364719.1 or WP_067370715.1 | -
TRE6PS: Alpha,alpha-trehalose-phosphate synthase (UDP-forming) | D-Glucose 6-phosphate + UDPglucose → H+ + Alpha,alpha'-Trehalose 6-phosphate + UDP | cytosol | 2.4.1.15 | WP_067372529.1 | -
TRE6PP: Trehalose-phosphatase | H2O + Alpha,alpha'-Trehalose 6-phosphate → Phosphate + Trehalose | cytosol | 3.1.3.12 | WP_067372526.1 or (WP_067361008.1 and WP_067364233.1) | -
MTI: Maltose trehalose isomerase | Trehalose ⇌ Maltose | cytosol | 5.4.99.16 | WP_067360257.1 | -
ACM6PH: N-acetylmuramate 6-phosphate hydrolase | N-acetylmuramate 6-phosphate + H2O → N-Acetyl-D-glucosamine 6-phosphate + D-Lactate | cytosol | 4.2.1.126 | WP_067373839.1 | -
AGDC: N-acetylglucosamine-6-phosphate deacetylase | N-Acetyl-D-glucosamine 6-phosphate + H2O → Acetate + D-Glucosamine 6-phosphate | cytosol | 3.5.1.25 | WP_067367338.1 | -
G6PDA: Glucosamine-6-phosphate deaminase | D-Glucosamine 6-phosphate + H2O → D-Fructose 6-phosphate + Ammonium | cytosol | 3.5.99.6 | WP_067367335.1 | -
MAN6PI: Mannose-6-phosphate isomerase | D-Mannose 6-phosphate ⇌ D-Fructose 6-phosphate | cytosol | 5.3.1.8 | WP_067359412.1 or WP_067370758.1 or WP_083978249.1 | -
AMANAPEr: N-acetylmannosamine 6-phosphate epimerase | N-Acetyl-D-mannosamine 6-phosphate ⇌ N-Acetyl-D-glucosamine 6-phosphate | cytosol | 5.1.3.9 | WP_067359494.1 | -
ALCD1: Alcohol dehydrogenase (methanol) | Methanol + NAD+ ⇌ Formaldehyde + H+ + NADH | cytosol | 1.1.1.244 | WP_067364435.1 | -
ALCD19: Alcohol dehydrogenase (glycerol) | D-Glyceraldehyde + H+ + NADH ⇌ Glycerol + NAD+ | cytosol | 1.1.1.72 | - | -
GLYK: Glycerol kinase | ATP + Glycerol → ADP + Glycerol 3-phosphate + H+ | cytosol | 2.7.1.30 | WP_067360713.1 | -
G3PT: Glycerol-3-phosphatase | Glycerol 3-phosphate + H2O → Glycerol + Phosphate | cytosol | 3.1.3.21 | WP_067359556.1 | -
ALCD4: Alcohol dehydrogenase (butanol) | NAD+ + Butanol ⇌ Butanal + H+ + NADH | cytosol | 1.1.1, 1.1.1.- | WP_067364435.1 | -
ALDD4: Aldehyde dehydrogenase (butanal, NAD) | Butanal + H2O + NAD+ → Butyrate (n-C4:0) + 2 H+ + NADH | cytosol | - | WP_067370445.1 | -
ALDD19xr: Aldehyde dehydrogenase (phenylacetaldehyde, NAD) | H2O + NAD+ + Phenylacetaldehyde ⇌ 2 H+ + NADH + Phenylacetic acid | cytosol | 1.2.1.5 | WP_067369548.1 | -
ALDD3y: Aldehyde dehydrogenase (propanal, NADP) | H2O + NADP+ + Propanal → 2 H+ + NADPH + Propionate (n-C3:0) | cytosol | - | WP_067372923.1 | -
ALLTAMH: Allantoate amidohydrolase | Allantoate + 2 H+ + 2 H2O → CO2 + 2 Ammonium + (-)-Ureidoglycolate | cytosol | 3.5.3.9 | WP_067361298.1 | -
ALTRH: Altronate hydrolase | D-Altronate → 2-Dehydro-3-deoxy-D-gluconate + H2O | cytosol | 4.2.1.7 | - | -
DDGLK: 2-dehydro-3-deoxygluconokinase | 2-Dehydro-3-deoxy-D-gluconate + ATP → 2-Dehydro-3-deoxy-D-gluconate 6-phosphate + ADP + H+ | cytosol | 2.7.1.45 | WP_083978795.1 | -
AMANK: N-acetyl-D-mannosamine kinase | N-Acetyl-D-mannosamine + ATP → N-Acetyl-D-mannosamine 6-phosphate + ADP + H+ | cytosol | 2.7.1.60 | WP_067367117.1 | -
ARAI: L-arabinose isomerase | L-Arabinose ⇌ L-Ribulose | cytosol | 5.3.1.4 | WP_067372112.1 | -
RBK_L1: L-ribulokinase (L-ribulose) | ATP + L-Ribulose → ADP + H+ + L-Ribulose 5-phosphate | cytosol | 2.7.1.16 | WP_067363389.1 or WP_067372092.1 | -
RBP4E: L-ribulose-phosphate 4-epimerase | L-Ribulose 5-phosphate ⇌ D-Xylulose 5-phosphate | cytosol | 5.1.3.4 | WP_067372095.1 | -
ARGDr: Arginine deiminase | L-Arginine + H2O → L-Citrulline + Ammonium | cytosol | 3.5.3.6 | WP_067361876.1 or WP_067362179.1 | -
BGLA1: 6-phospho-beta-glucosidase | H2O + 6pgg c → D-Glucose 6-phosphate + D-Glucose | cytosol | - | WP_083978541.1 | -
XYLI2: Xylose isomerase | D-Glucose ⇌ D-Fructose | cytosol | 5.3.1.5 | WP_067371671.1 | -
HEX7: Hexokinase (D-fructose:ATP) | ATP + D-Fructose → ADP + D-Fructose 6-phosphate + H+ | cytosol | 2.7.1.4 | WP_067367117.1 or WP_067374523.1 | -
CDGUNPD: 3,5-cyclic-nucleotide phosphodiesterase | H2O + Cyclic diguanosine monophosphate → H+ + 5-Phosphoguanylyl(3->5)guanosine | cytosol | - | WP_067360587.1 or WP_067365183.1 or WP_067365589.1 or WP_067369554.1 or WP_083978650.1 or WP_083978736.1 | -
DRBK: Deoxyribokinase | ATP + Deoxyribose → 2-Deoxy-D-ribose 5-phosphate + ADP + H+ | cytosol | 2.7.1.15 | - | -
DRPA: Deoxyribose-phosphate aldolase | 2-Deoxy-D-ribose 5-phosphate → Acetaldehyde + Glyceraldehyde 3-phosphate | cytosol | 4.1.2.4 | WP_067367701.1 or WP_067370398.1 | -
ALDD2x: Aldehyde dehydrogenase (acetaldehyde, NAD) | Acetaldehyde + H2O + NAD+ → Acetate + 2 H+ + NADH | cytosol | 1.2.1.5 | WP_067367456.1 or WP_067370401.1 or WP_067370445.1 or WP_067372923.1 or WP_083978501.1 | -
ALDD2y: Aldehyde dehydrogenase (acetaldehyde, NADP) | Acetaldehyde + H2O + NADP+ → Acetate + 2 H+ + NADPH | cytosol | 1.2.1.5 | WP_067372923.1 | -
TGBPA: Tagatose-bisphosphate aldolase | D-Tagatose 1,6-biphosphate ⇌ Dihydroxyacetone phosphate + Glyceraldehyde 3-phosphate | cytosol | 4.1.2.40 | WP_067361193.1 | -
RMPA: Rhamnulose-1-phosphate aldolase | L-Rhamnulose 1-phosphate ⇌ Dihydroxyacetone phosphate + L-Lactaldehyde | cytosol | 4.1.2.19 | - | -
LCADi: Lactaldehyde dehydrogenase | H2O + L-Lactaldehyde + NAD+ → 2 H+ + L-Lactate + NADH | cytosol | 1.2.1.22 | WP_067370445.1 or WP_067370737.1 or WP_067372923.1 | -
LCARS: Lacaldehyde reductase (S-propane-1,2-diol forming) | H+ + L-Lactaldehyde + NADH ⇌ (S)-Propane-1,2-diol + NAD+ | cytosol | 1.1.1.77 | WP_067364435.1 | -
DTARTD: D(-)-tartrate dehydratase | D-tartrate → H2O + Oxaloacetate | cytosol | 4.2.1.81 | WP_067372237.1 | -
FRUK: Fructose-1-phosphate kinase | ATP + D-Fructose 1-phosphate → ADP + D-Fructose 1,6-bisphosphate + H+ | cytosol | 2.7.1.56 | WP_083978319.1 | -
GALS3: A-galactosidase (melibiose) | H2O + Melibiose → D-Galactose + D-Glucose | cytosol | 3.2.1.22 | WP_067364498.1 or WP_067365727.1 or WP_067369010.1 | -
GALKr: Galactokinase | ATP + D-Galactose ⇌ ADP + Alpha-D-Galactose 1-phosphate + H+ | cytosol | 2.7.1.6 | WP_067361307.1 or WP_083979244.1 | -
UGLT: UDPglucose--hexose-1-phosphate uridylyltransferase | Alpha-D-Galactose 1-phosphate + UDPglucose ⇌ D-Glucose 1-phosphate + UDPgalactose | cytosol | 2.7.7.12 | - | -
UDPG4E: UDPglucose 4-epimerase | UDPglucose ⇌ UDPgalactose | cytosol | 5.1.3.2 | WP_067360273.1 or WP_067364031.1 or WP_067366375.1 or WP_067367620.1 or WP_067370723.1 or WP_067371517.1 or WP_067374119.1 | -
GLTPD: Galactitol-1-phosphate dehydrogenase | Galactitol 1-phosphate + NAD+ ⇌ H+ + NADH + D-Tagatose 6-phosphate | cytosol | 1.1.1.251, 1.1.1. | WP_067360928.1 | -
PFK_2: Phosphofructokinase | ATP + D-Tagatose 6-phosphate → ADP + H+ + D-Tagatose 1,6-biphosphate | cytosol | 2.7.1.56 | WP_083978319.1 | -
GUI1: Glucuronate isomerase (D-glucuronate) | D-Glucuronate ⇌ D-Fructuronate | cytosol | 5.3.1.12 | WP_067373176.1 | -
GUI2: Glucuronate isomerase (D-galacturonate) | D-Galacturonate ⇌ D-Tagaturonate | cytosol | 5.3.1.12 | WP_067373176.1 | -
TAGURr: Tagaturonate reductase | D-Altronate + NAD+ ⇌ H+ + NADH + D-Tagaturonate | cytosol | 1.1.1.58 | - | -
HPYRI: Hydroxypyruvate isomerase | Hydroxypyruvate ⇌ 2-Hydroxy-3-oxopropanoate | cytosol | 5.3.1.22 | WP_067368090.1 | -
TRSARr: Tartronate semialdehyde reductase | 2-Hydroxy-3-oxopropanoate + H+ + NADH ⇌ (R)-Glycerate + NAD+ | cytosol | 1.1.1.60 | - | -
HPYRRx: Hydroxypyruvate reductase (NADH) | H+ + Hydroxypyruvate + NADH → (R)-Glycerate + NAD+ | cytosol | 1.1.1.81 | WP_067367441.1 or WP_083978483.1 | -
HPYRRy: Hydroxypyruvate reductase (NADPH) | H+ + Hydroxypyruvate + NADPH → (R)-Glycerate + NADP+ | cytosol | 1.1.1.81 | WP_067367441.1 or WP_083978483.1 | -
HXCT: Acetyl-CoA:hexanoate-CoA transferase | Acetyl-CoA + Hexanoate (n-C6:0) → Acetate + Hexanoyl-CoA (n-C6:0CoA) | cytosol | 2.8.3.8 | - | -
INOSR: Ketoinositol reductase | Myo-Inositol + NADP+ ⇌ H+ + NADPH + 2-Inosose | cytosol | - | WP_067359667.1 | -
LACZ: B-galactosidase | H2O + Lactose → D-Galactose + D-Glucose | cytosol | 3.2.1.23 | WP_067361207.1 or WP_067363260.1 or WP_067364465.1 | -
LACZpp: B-galactosidase | H2O + Lactose → D-Galactose + D-Glucose | periplasm | 3.2.1.23 | WP_067361207.1 | -
MLTG5: Maltodextrin glucosidase (maltoheptaose) | H2O + Maltoheptaose → D-Glucose + Maltohexaose | cytosol | 3.2.1.20 | WP_067365727.1 or WP_067369010.1 | -
MLTG4: Maltodextrin glucosidase (maltohexaose) | H2O + Maltohexaose → D-Glucose + Maltopentaose | cytosol | 3.2.1.20 | WP_067365727.1 or WP_067369010.1 | -
MLTG3: Maltodextrin glucosidase (maltopentaose) | H2O + Maltopentaose → D-Glucose + Maltotetraose | cytosol | 3.2.1.74 | WP_067365727.1 or WP_067369010.1 | -
MLTG2: Maltodextrin glucosidase (maltotetraose) | H2O + Maltotetraose → D-Glucose + Maltotriose | cytosol | - | WP_067365727.1 or WP_067369010.1 | -
MLTG1: Maltodextrin glucosidase (maltotriose) | H2O + Maltotriose → D-Glucose + Maltose | cytosol | 3.2.1.20 | WP_067365727.1 or WP_067369010.1 | -
MMM2: Methylmalonyl-CoA mutase | Succinyl-CoA → (R)-Methylmalonyl-CoA | cytosol | 5.4.99.2 | (WP_067359958.1 and WP_067362396.1) or (WP_067373091.1 and WP_067373496.1) | -
MME: Methylmalonyl-CoA epimerase | (R)-Methylmalonyl-CoA ⇌ (S)-Methylmalonyl-CoA | cytosol | 5.1.99.1 | WP_067362387.1 or WP_067372760.1 | -
OP4ENH: 2-oxopent-4-enoate hydratase | H2O + 2-Oxopent-4-enoate → 4-Hydroxy-2-oxopentanoate | cytosol | 4.2.1.80 | WP_067363318.1 or WP_067363325.1 | -
HOPNTAL: 4-hydroxy-2-oxopentanoate aldolase | 4-Hydroxy-2-oxopentanoate → Acetaldehyde + Pyruvate | cytosol | 4.1.3.39 | WP_067363321.1 or WP_083978336.1 | -
OXCDC: Oxalyl-CoA decarboxylase | H+ + Oxalyl-CoA → CO2 + Formyl-CoA | cytosol | 4.1.1.8 | - | -
PGLYCP: Phosphoglycolate phosphatase | 2-Phosphoglycolate + H2O → Glycolate + Phosphate | cytosol | 3.1.3.18 | WP_067365509.1 or WP_067369246.1 or WP_083978230.1 | -
GLYCTO2: Glycolate oxidase | Glycolate + Ubiquinone-8 → Glyoxylate + Ubiquinol-8 | cytosol | - | WP_067362814.1 | -
GLYCTO3: Glycolate oxidase | Glycolate + Menaquinone 8 → Glyoxylate + Menaquinol 8 | cytosol | - | WP_067362814.1 | -
GLYCTO4: Glycolate oxidase | 2-Demethylmenaquinone 8 + Glycolate → 2-Demethylmenaquinol 8 + Glyoxylate | cytosol | - | WP_067362814.1 | -
PMANM: Phosphomannomutase | D-Mannose 1-phosphate ⇌ D-Mannose 6-phosphate | cytosol | 5.4.2.8 | WP_067368773.1 or WP_067370390.1 or WP_067370751.1 | -
MN6PP: Mannose 6-phosphate phosphatase | H2O + D-Mannose 6-phosphate → D-Mannose + Phosphate | cytosol | - | WP_067373352.1 | -
HEX4: Hexokinase (D-mannose:ATP) | ATP + D-Mannose → ADP + H+ + D-Mannose 6-phosphate | cytosol | 2.7.1.7 | WP_067367117.1 | -
RBK: Ribokinase | ATP + D-Ribose → ADP + H+ + Alpha-D-Ribose 5-phosphate | cytosol | 2.7.1.15 | WP_067364881.1 or WP_067367641.1 | -
RMI: L-rhamnose isomerase | L-Rhamnose ⇌ L-Rhamnulose | cytosol | 5.3.1.14 | WP_067359253.1 | -
RMK: Rhamnulokinase | ATP + L-Rhamnulose → ADP + H+ + L-Rhamnulose 1-phosphate | cytosol | 2.7.1.5 | WP_083978104.1 | -
SUCR: Sucrose hydrolyzing enzyme | H2O + Sucrose → D-Fructose + D-Glucose | cytosol | 3.2.1.48 | - | -
TAUDO: Taurine dioxygenase | 2-Oxoglutarate + O2 + Taurine → Aminoacetaldehyde + CO2 + H+ + Sulfite + Succinate | cytosol | 1.14.11.17 | WP_067359267.1 or WP_067360271.1 | -
VOR2b: 3-methyl-2-oxobutanoate dehydrogenase (ferredoxin) | 3-Methyl-2-oxobutanoate + CoA + Ferredoxin (oxidized form 4:2) ⇌ CO2 + H+ + Isobutyryl-CoA + Ferredoxin (reduced form 4:2) | cytosol | - | - | -
XYLI1: Xylose isomerase | D-Xylose ⇌ D-Xylulose | cytosol | 5.3.1.5 | WP_067371671.1 | -
XYLK: Xylulokinase | ATP + D-Xylulose → ADP + H+ + D-Xylulose 5-phosphate | cytosol | 2.7.1.17 | WP_067359678.1 or WP_067371674.1 or WP_083978845.1 | -